Pathway: Prion disease - Panthera leo (lion)
KEGG pathway plez05020
Organism: Panthera leo (lion) (Eukaryotes > Animals > Mammals > Carnivora)
Derived from the reference map by orthology, which does not show that the pathway is active here.
Class: Human Diseases > Neurodegenerative disease

[Interactions and regulation (reference wiring, genes placed by orthology)]
Key: -> activation, -| inhibition, => induced expression, =| repressed expression, --- binding, -+- dissociation, ..> indirect effect, -/- lost interaction, ... state change.
PRNP ... PRNP
PRNP --- NCAM1/NCAM2; LAMC1
PRNP -> STIP1; FYN
PRNP -> SOD1/122230344 [SOD1] (indirect effect)
PRNP -| BAX (indirect effect)
STIP1 -> 3',5'-Cyclic AMP
3',5'-Cyclic AMP -> PRKACA/PRKACB
PRNP --- HSPA5
Calcium cation -> PPP3CC group (PPP3CC, PPP3CA, PPP3R2, PPP3R1)
PPP3CC group -> BAD (dephosphorylation)
PRNP -| HSPA5
PRNP -> RYR1/RYR2/RYR3; ITPR1/ITPR2/ITPR3 (indirect effect)
HSPA5 -| EIF2AK3
EIF2AK3 -> EIF2S1
EIF2S1 -> ATF4
ATF4 => DDIT3
122200885 [CASP12] -> CASP3
PRNP -| CACNA1B group (CACNA1B, CACNA1C, CACNA1D, CACNA1S)
PRNP -| the complex of PSMA6 group (PSMA6, PSMA2, PSMA4, PSMA8, PSMA7, PSMA5, PSMA1, PSMA3, PSMB6, PSMB7, PSMB3, PSMB2, PSMB5, PSMB1, PSMB4) + PSMC2 group (PSMC2, PSMC1, PSMC4, PSMC6, PSMC3, PSMC5, PSMD2, PSMD1, PSMD3, PSMD9, PSMD12, PSMD11, PSMD6, PSMD7, PSMD13, PSMD4, PSMD14, PSMD8, ADRM1, 122219085 [PSMC1], 122220706 [SHFM1])
APAF1 -> CASP9
CASP9 -> CASP3
122223645 [CYC]/122224333 [CYC] -> CASP9
PRNP ... PRNP
PRNP ... PRNP
PRNP -> NOTCH1 (indirect effect)
PRNP -> CAV1/CAV2/CAV3
CAV1/CAV2/CAV3 -> FYN
FYN -> PIK3CA group (PIK3CA, PIK3CD, PIK3CB, PIK3R2, PIK3R1, 122226940 [PIK3R1_2_3])
PIK3CA group -> PRKCD
PRKCD -> the complex of 122207957 [CYBA] + NCF1 + NCF2 + RAC1/RAC2 + NCF4
the complex of 122207957 [CYBA] + NCF1 + NCF2 + RAC1/RAC2 + NCF4 -> MAPK1/MAPK3
the complex of 122207957 [CYBA] + NCF1 + NCF2 + RAC1/RAC2 + NCF4 -> Hydrogen peroxide/Superoxide
MAPK1/MAPK3 -> CREB1 group (CREB1, ATF2, ATF4, CREB3L1, CREB3, CREB3L4, CREB3L2, CREB3L3, CREB5, ATF6B)
CREB1 group => EGR1
EGR1 => CCL5
PRNP -> GSK3B; CSNK2A2/CSNK2A1/CSNK2B
CSNK2A2/CSNK2A1/CSNK2B -| KIF5B group (KIF5B, KIF5A, KIF5C, KLC2, KLC3, KLC4, KLC1) (phosphorylation)
GSK3B -| KIF5B group (phosphorylation)

[Genes]
SDHA (122228775): succinate dehydrogenase (ubiquinone) flavoprotein subunit [K00234; EC 1.3.5.1]
SDHB (122227145): succinate dehydrogenase (ubiquinone) iron-sulfur subunit [K00235; EC 1.3.5.1]
SDHC (122211407): succinate dehydrogenase (ubiquinone) cytochrome b560 subunit [K00236]
SDHD (122199192): succinate dehydrogenase (ubiquinone) membrane anchor subunit [K00237]
122208460: ubiquinol-cytochrome c reductase iron-sulfur subunit [K00411; EC 7.1.1.8]
CYTB (26129539): ubiquinol-cytochrome c reductase cytochrome b subunit [K00412]
122210977: ubiquinol-cytochrome c reductase cytochrome c1 subunit [K00413]
122214305: ubiquinol-cytochrome c reductase core subunit 1 [K00414]
122210107: ubiquinol-cytochrome c reductase core subunit 2 [K00415]
122226951: ubiquinol-cytochrome c reductase subunit 6 [K00416]
122217649: ubiquinol-cytochrome c reductase subunit 8 [K00418]
122203701: ubiquinol-cytochrome c reductase subunit 9 [K00419]
PIK3CA (122198690): phosphatidylinositol-4,5-bisphosphate 3-kinase catalytic subunit alpha/beta/delta [K00922; EC 2.7.1.153]
PIK3CD (122227659): phosphatidylinositol-4,5-bisphosphate 3-kinase catalytic subunit alpha/beta/delta [K00922; EC 2.7.1.153]
PIK3CB (122229483): phosphatidylinositol-4,5-bisphosphate 3-kinase catalytic subunit alpha/beta/delta [K00922; EC 2.7.1.153]
APAF1 (122224972): apoptotic protease-activating factor [K02084]
ATP8 (26129533): F-type H+-transporting ATPase subunit 8 [K02125]
ATP6 (26129509): F-type H+-transporting ATPase subunit a [K02126]
ATP5PB (122228381): F-type H+-transporting ATPase subunit b [K02127]
ATP5PF (122229625): F-type H+-transporting ATPase subunit 6 [K02131]
ATP5F1A (122203457): F-type H+-transporting ATPase subunit alpha [K02132]
ATP5F1B (122224710): F-type H+-transporting ATPase subunit beta [K02133; EC 7.1.2.2]
ATP5F1D (122213260): F-type H+-transporting ATPase subunit delta [K02134]
ATP5F1C (122223844): F-type H+-transporting ATPase subunit gamma [K02136]
ATP5PO (122198435): F-type H+-transporting ATPase subunit O [K02137]
ATP5PD (122206456): F-type H+-transporting ATPase subunit d [K02138]
BAD (122200085): Bcl-2-antagonist of cell death [K02158]
BAX (122207795): apoptosis regulator BAX [K02159]
CASP3 (122217378): caspase 3 [K02187; EC 3.4.22.56]
COX1 (26129530): cytochrome c oxidase subunit 1 [K02256; EC 7.1.1.9]
COX3 (26129510): cytochrome c oxidase subunit 3 [K02262]
122215015: cytochrome c oxidase subunit 5b [K02265]
122198557: cytochrome c oxidase subunit 6A1, mitochondrial-like [K02266]
122203427: cytochrome c oxidase subunit 6A1, mitochondrial [K02266]
122209980: cytochrome c oxidase subunit 6A2, mitochondrial [K02266]
122210624: cytochrome c oxidase subunit 6c [K02268]
122218268: cytochrome c oxidase subunit 7b [K02271]
122200966: cytochrome c oxidase subunit 7c [K02272]
122199780: cytochrome c oxidase subunit 8 [K02273]
NOTCH1 (122205364): Notch 1 [K02599]
PIK3R2 (122214173): phosphoinositide-3-kinase regulatory subunit alpha/beta/delta [K02649]
PIK3R1 (122220865): phosphoinositide-3-kinase regulatory subunit alpha/beta/delta [K02649]
122226940: phosphoinositide-3-kinase regulatory subunit alpha/beta/delta [K02649]
PSMA1 (122200719): 20S proteasome subunit alpha 6 [K02725; EC 3.4.25.1]
PSMA2 (122205734): 20S proteasome subunit alpha 2 [K02726; EC 3.4.25.1]
PSMA3 (122222765): 20S proteasome subunit alpha 7 [K02727; EC 3.4.25.1]
PSMA4 (122221485): 20S proteasome subunit alpha 3 [K02728; EC 3.4.25.1]
PSMA5 (122228281): 20S proteasome subunit alpha 5 [K02729; EC 3.4.25.1]
PSMA6 (122222463): 20S proteasome subunit alpha 1 [K02730; EC 3.4.25.1]
PSMA8 (122203995): 20S proteasome subunit alpha 4 [K02731; EC 3.4.25.1]
PSMA7 (122215335): 20S proteasome subunit alpha 4 [K02731; EC 3.4.25.1]
PSMB1 (122220622): 20S proteasome subunit beta 6 [K02732; EC 3.4.25.1]
PSMB2 (122227704): 20S proteasome subunit beta 4 [K02734; EC 3.4.25.1]
PSMB3 (122206424): 20S proteasome subunit beta 3 [K02735; EC 3.4.25.1]
PSMB4 (122227386): 20S proteasome subunit beta 7 [K02736; EC 3.4.25.1]
PSMB5 (122222339): 20S proteasome subunit beta 5 [K02737; EC 3.4.25.1]
PSMB6 (122206345): 20S proteasome subunit beta 1 [K02738; EC 3.4.25.1]
PSMB7 (122204914): 20S proteasome subunit beta 2 [K02739; EC 3.4.25.1]
PSMD2 (122230161): 26S proteasome regulatory subunit N1 [K03028]
PSMD4 (122228705): 26S proteasome regulatory subunit N10 [K03029]
PSMD14 (122226173): 26S proteasome regulatory subunit N11 [K03030]
PSMD8 (122208425): 26S proteasome regulatory subunit N12 [K03031]
PSMD1 (122226758): 26S proteasome regulatory subunit N2 [K03032]
PSMD3 (122205820): 26S proteasome regulatory subunit N3 [K03033]
PSMD12 (122206293): 26S proteasome regulatory subunit N5 [K03035]
PSMD11 (122206817): 26S proteasome regulatory subunit N6 [K03036]
PSMD6 (122214526): 26S proteasome regulatory subunit N7 [K03037]
PSMD7 (122208458): 26S proteasome regulatory subunit N8 [K03038]
PSMD13 (122199282): 26S proteasome regulatory subunit N9 [K03039]
PSMC2 (122206620): 26S proteasome regulatory subunit T1 [K03061]
122219085: 26S proteasome regulatory subunit T2 [K03062]
PSMC1 (122223047): 26S proteasome regulatory subunit T2 [K03062]
PSMC4 (122208588): 26S proteasome regulatory subunit T3 [K03063]
PSMC6 (122222709): 26S proteasome regulatory subunit T4 [K03064]
PSMC3 (122200768): 26S proteasome regulatory subunit T5 [K03065]
PSMC5 (122206777): 26S proteasome regulatory subunit T6 [K03066]
GSK3B (122229720): glycogen synthase kinase 3 beta [K03083; EC 2.7.11.26]
CSNK2A2 (122207900): casein kinase II subunit alpha [K03097; EC 2.7.11.1]
CSNK2A1 (122215705): casein kinase II subunit alpha [K03097; EC 2.7.11.1]
CSNK2B (122219694): casein kinase II subunit beta [K03115]
TNF (122219685): tumor necrosis factor superfamily, member 2 [K03156]
EIF2S1 (122222846): translation initiation factor 2 subunit 1 [K03237]
HSPA8 (122199928): heat shock cognate 71 kDa protein [K03283]
122201178: LOW QUALITY PROTEIN: heat shock cognate 71 kDa protein-like [K03283]
122211609: LOW QUALITY PROTEIN: heat shock cognate 71 kDa protein-like [K03283]
122217945: LOW QUALITY PROTEIN: heat shock cognate 71 kDa protein-like [K03283]
122219706: heat shock 70 kDa protein 1 [K03283]
122219707: heat shock 70 kDa protein 1-like [K03283]
ND1 (26129522): NADH-ubiquinone oxidoreductase chain 1 [K03878; EC 7.1.1.2]
ND3 (26129534): NADH-ubiquinone oxidoreductase chain 3 [K03880; EC 7.1.1.2]
ND4 (26129513): NADH-ubiquinone oxidoreductase chain 4 [K03881; EC 7.1.1.2]
ND4L (26129535): NADH-ubiquinone oxidoreductase chain 4L [K03882; EC 7.1.1.2]
ND5 (26129538): NADH-ubiquinone oxidoreductase chain 5 [K03883; EC 7.1.1.2]
ND6 (26129515): NADH-ubiquinone oxidoreductase chain 6 [K03884; EC 7.1.1.2]
NDUFS1 (122226538): NADH dehydrogenase (ubiquinone) Fe-S protein 1 [K03934; EC 7.1.1.2]
NDUFS2 (122211644): NADH dehydrogenase (ubiquinone) Fe-S protein 2 [K03935; EC 7.1.1.2]
NDUFS3 (122199544): NADH dehydrogenase (ubiquinone) Fe-S protein 3 [K03936; EC 7.1.1.2]
NDUFS4 (122226593): NADH dehydrogenase (ubiquinone) Fe-S protein 4 [K03937]
NDUFS5 (122226825): NADH dehydrogenase (ubiquinone) Fe-S protein 5 [K03938]
NDUFS6 (122228551): NADH dehydrogenase (ubiquinone) Fe-S protein 6 [K03939]
NDUFS7 (122213696): NADH dehydrogenase (ubiquinone) Fe-S protein 7 [K03940; EC 7.1.1.2]
NDUFS8 (122199612): NADH dehydrogenase (ubiquinone) Fe-S protein 8 [K03941; EC 7.1.1.2]
122215264: NADH dehydrogenase (ubiquinone) Fe-S protein 8 [K03941; EC 7.1.1.2]
NDUFV1 (122200839): NADH dehydrogenase (ubiquinone) flavoprotein 1 [K03942; EC 7.1.1.2]
NDUFV2 (122204249): NADH dehydrogenase (ubiquinone) flavoprotein 2 [K03943; EC 7.1.1.2]
NDUFV3 (122230325): NADH dehydrogenase (ubiquinone) flavoprotein 3 [K03944]
NDUFA2 (122218920): NADH dehydrogenase (ubiquinone) 1 alpha subcomplex subunit 2 [K03946]
NDUFA3 (122208160): NADH dehydrogenase (ubiquinone) 1 alpha subcomplex subunit 3 [K03947]
122221478: NADH dehydrogenase (ubiquinone) 1 alpha subcomplex subunit 3 [K03947]
COXFA4 (122208150): NADH dehydrogenase (ubiquinone) 1 alpha subcomplex subunit 4 [K03948]
122221215: NADH dehydrogenase (ubiquinone) 1 alpha subcomplex subunit 4 [K03948]
COXFA4L2 (122224729): NADH dehydrogenase (ubiquinone) 1 alpha subcomplex subunit 4 [K03948]
NDUFA5 (122210627): NADH dehydrogenase (ubiquinone) 1 alpha subcomplex subunit 5 [K03949]
NDUFA6 (122225206): NADH dehydrogenase (ubiquinone) 1 alpha subcomplex subunit 6 [K03950]
NDUFA7 (122213870): NADH dehydrogenase (ubiquinone) 1 alpha subcomplex subunit 7 [K03951]
NDUFA8 (122205083): NADH dehydrogenase (ubiquinone) 1 alpha subcomplex subunit 8 [K03952]
NDUFA9 (122224130): NADH dehydrogenase (ubiquinone) 1 alpha subcomplex subunit 9 [K03953]
NDUFA10 (122226864): NADH dehydrogenase (ubiquinone) 1 alpha subcomplex subunit 10 [K03954]
NDUFAB1 (122210054): NADH dehydrogenase (ubiquinone) 1 alpha/beta subcomplex 1, acyl-carrier protein [K03955]
122225889: NADH dehydrogenase (ubiquinone) 1 alpha/beta subcomplex 1, acyl-carrier protein [K03955]
NDUFA11 (122213819): NADH dehydrogenase (ubiquinone) 1 alpha subcomplex subunit 11 [K03956]
NDUFB1 (122223067): NADH dehydrogenase (ubiquinone) 1 beta subcomplex subunit 1 [K03957]
NDUFB2 (122212667): NADH dehydrogenase (ubiquinone) 1 beta subcomplex subunit 2 [K03958]
NDUFB3 (122226479): NADH dehydrogenase (ubiquinone) 1 beta subcomplex subunit 3 [K03959]
122216995: NADH dehydrogenase (ubiquinone) 1 beta subcomplex subunit 4 [K03960]
NDUFB4 (122230253): NADH dehydrogenase (ubiquinone) 1 beta subcomplex subunit 4 [K03960]
NDUFB5 (122229611): NADH dehydrogenase (ubiquinone) 1 beta subcomplex subunit 5 [K03961]
NDUFB6 (122205242): NADH dehydrogenase (ubiquinone) 1 beta subcomplex subunit 6 [K03962]
NDUFB7 (122214066): NADH dehydrogenase (ubiquinone) 1 beta subcomplex subunit 7 [K03963]
NDUFB8 (122202599): NADH dehydrogenase (ubiquinone) 1 beta subcomplex subunit 8 [K03964]
NDUFB9 (122211034): NADH dehydrogenase (ubiquinone) 1 beta subcomplex subunit 9 [K03965]
NDUFB10 (122209581): NADH dehydrogenase (ubiquinone) 1 beta subcomplex subunit 10 [K03966]
NDUFC1 (122217851): NADH dehydrogenase (ubiquinone) 1 subunit C1 [K03967]
NDUFC2 (122200774): NADH dehydrogenase (ubiquinone) 1 subunit C2 [K03968]
122213171: NADH dehydrogenase (ubiquinone) 1 subunit C2 [K03968]
C1QA (122227170): complement C1q subcomponent subunit A [K03986]
C1QB (122228152): complement C1q subcomponent subunit B [K03987]
C1QC (122227053): complement C1q subcomponent subunit C [K03988]
C5 (122204770): complement component 5 [K03994]
C6 (122201900): complement component 6 [K03995]
C7 (122227082): complement component 7 [K03996]
C8A (122227381): complement component 8 subunit alpha [K03997]
C8B (122225882): complement component 8 subunit beta [K03998]
C8G (122205102): complement component 8 subunit gamma [K03999]
C9 (122201920): complement component 9 [K04000]
PRKACA (122214051): protein kinase A [K04345; EC 2.7.11.11]
PRKACB (122227724): protein kinase A [K04345; EC 2.7.11.11]
PPP3CC (122217532): serine/threonine-protein phosphatase 2B catalytic subunit [K04348; EC 3.1.3.16]
PPP3CA (122218010): serine/threonine-protein phosphatase 2B catalytic subunit [K04348; EC 3.1.3.16]
MAPK1 (122203763): mitogen-activated protein kinase 1/3 [K04371; EC 2.7.11.24]
MAPK3 (122209715): mitogen-activated protein kinase 1/3 [K04371; EC 2.7.11.24]
ATF4 (122225150): cyclic AMP-dependent transcription factor ATF-4 [K04374]
IL1A (122216323): interleukin 1 alpha [K04383]
RAC1 (122210076): Ras-related C3 botulinum toxin substrate 1 [K04392]
CASP9 (122227112): caspase 9 [K04399; EC 3.4.22.62]
MAPK8 (122202777): mitogen-activated protein kinase 8/9/10 (c-Jun N-terminal kinase) [K04440; EC 2.7.11.24]
MAPK9 (122216097): mitogen-activated protein kinase 8/9/10 (c-Jun N-terminal kinase) [K04440; EC 2.7.11.24]
MAPK10 (122218073): mitogen-activated protein kinase 8/9/10 (c-Jun N-terminal kinase) [K04440; EC 2.7.11.24]
MAPK14 (122219824): p38 MAP kinase [K04441; EC 2.7.11.24]
MAPK13 (122219827): p38 MAP kinase [K04441; EC 2.7.11.24]
MAPK12 (122225290): p38 MAP kinase [K04441; EC 2.7.11.24]
MAPK11 (122225291): p38 MAP kinase [K04441; EC 2.7.11.24]
ATF2 (122226271): cyclic AMP-dependent transcription factor ATF-2 [K04450]
DDIT3 (122224739): DNA damage-inducible transcript 3 [K04452]
IL1B (122216319): interleukin 1 beta [K04519]
SOD1 (122198776): superoxide dismutase, Cu-Zn family [K04565; EC 1.15.1.1]
122230344: superoxide dismutase, Cu-Zn family [K04565; EC 1.15.1.1]
122200885: caspase 12 [K04741; EC 3.4.22.-]
CACNA1B (122204628): voltage-dependent calcium channel N type alpha-1B [K04849]
CACNA1C (122224071): voltage-dependent calcium channel L type alpha-1C [K04850]
CACNA1D (122213106): voltage-dependent calcium channel L type alpha-1D [K04851]
CACNA1S (122212066): voltage-dependent calcium channel L type alpha-1S [K04857]
ITPR1 (122214597): inositol 1,4,5-triphosphate receptor type 1 [K04958]
ITPR2 (122224364): inositol 1,4,5-triphosphate receptor type 2 [K04959]
ITPR3 (122219786): inositol 1,4,5-triphosphate receptor type 3 [K04960]
RYR1 (122208926): ryanodine receptor 1 [K04961]
RYR2 (122201785): ryanodine receptor 2 [K04962]
RYR3 (122222232): ryanodine receptor 3 [K04963]
GRIN1 (122205317): glutamate receptor ionotropic, NMDA 1 [K05208]
GRIN2A (122209435): glutamate receptor ionotropic, NMDA 2A [K05209]
GRIN2B (122224274): glutamate receptor ionotropic, NMDA 2B [K05210]
GRIN2C (122206258): glutamate receptor ionotropic, NMDA 2C [K05211]
GRIN2D (122208771): glutamate receptor ionotropic, NMDA 2D [K05212]
GRIN3A (122204792): glutamate receptor ionotropic, NMDA 3A [K05213]
GRIN3B (122213665): glutamate receptor ionotropic, NMDA 3B [K05214]
IL6 (122213501): interleukin 6 [K05405]
PRNP (122215777): prion protein [K05634]
LAMC1 (122211690): laminin, gamma 1 [K05635]
FYN (122220286): tyrosine-protein kinase Fyn [K05703; EC 2.7.10.2]
122200191: voltage-dependent anion channel protein 1 [K05862]
VDAC1 (122217699): voltage-dependent anion channel protein 1 [K05862]
122209631: solute carrier family 25 (mitochondrial adenine nucleotide translocator), member 4/5/6/31 [K05863]
SLC25A6 (122212663): solute carrier family 25 (mitochondrial adenine nucleotide translocator), member 4/5/6/31 [K05863]
SLC25A4 (122217389): solute carrier family 25 (mitochondrial adenine nucleotide translocator), member 4/5/6/31 [K05863]
SLC25A31 (122217875): solute carrier family 25 (mitochondrial adenine nucleotide translocator), member 4/5/6/31 [K05863]
CREB1 (122226550): cyclic AMP-responsive element-binding protein 1 [K05870]
PRKCD (122214453): novel protein kinase C delta type [K06068; EC 2.7.11.13]
PPP3R2 (122204793): serine/threonine-protein phosphatase 2B regulatory subunit [K06268]
PPP3R1 (122216141): serine/threonine-protein phosphatase 2B regulatory subunit [K06268]
CAV1 (122210173): caveolin 1 [K06278]
NCAM1 (122199382): neural cell adhesion molecule [K06491]
NCAM2 (122229232): neural cell adhesion molecule [K06491]
ADRM1 (122215329): 26S proteasome regulatory subunit N13 [K06691]
PSMD9 (122203858): 26S proteasome regulatory subunit N4 [K06693]
122203239: tubulin alpha-3 chain [K07374]
122203374: tubulin alpha-3 chain [K07374]
122212069: tubulin alpha-8 chain [K07374]
122222973: tubulin alpha-1A chain-like [K07374]
TUBAL3 (122223820): (RefSeq) tubulin alpha chain-like 3 isoform X1 [K07374]
TUBA8 (122224053): (RefSeq) tubulin alpha-8 chain [K07374]
TUBA1B (122224506): (RefSeq) tubulin alpha-1B chain [K07374]
TUBA1A (122224507): (RefSeq) tubulin alpha-1A chain [K07374]
122224508: LOW QUALITY PROTEIN: tubulin alpha-1C chain-like [K07374]
122226664: tubulin alpha-4A chain isoform X1 [K07374]
TUBB6 (122203318): (RefSeq) tubulin beta-6 chain isoform X1 [K07375]
TUBB4B (122204656): (RefSeq) tubulin beta-4B chain [K07375]
122207771: uncharacterized protein LOC122207771 [K07375]
TUBB4A (122213844): (RefSeq) tubulin beta-4A chain [K07375]
TUBB1 (122215352): (RefSeq) tubulin beta-1 chain [K07375]
TUBB2B (122219616): (RefSeq) tubulin beta-2B chain [K07375]
122219617: tubulin beta-2A chain [K07375]
TUBB (122219655): (RefSeq) tubulin beta chain [K07375]
RAC2 (122225095): Ras-related C3 botulinum toxin substrate 2 [K07860]
122207957: cytochrome b-245, alpha polypeptide [K08009]
NCF2 (122211820): neutrophil cytosolic factor 2 [K08010]
NCF1 (122209814): neutrophil cytosolic factor 1 [K08011]
NCF4 (122225083): neutrophil cytosolic factor 4 [K08012]
122223645: cytochrome c-like [K08738]
122224333: cytochrome c-like [K08738]
EIF2AK3 (122216307): eukaryotic translation initiation factor 2-alpha kinase 3 [K08860; EC 2.7.11.1]
CREB5 (122209186): cyclic AMP-responsive element-binding protein 5 [K09047]
CREB3L1 (122200155): cyclic AMP-responsive element-binding protein 3 [K09048]
CREB3 (122204981): cyclic AMP-responsive element-binding protein 3 [K09048]
CREB3L4 (122211899): cyclic AMP-responsive element-binding protein 3 [K09048]
CREB3L2 (122212132): cyclic AMP-responsive element-binding protein 3 [K09048]
CREB3L3 (122213267): cyclic AMP-responsive element-binding protein 3 [K09048]
ATF6B (122219725): cyclic AMP-dependent transcription factor ATF-6 beta [K09049]
EGR1 (122218234): early growth response protein 1 [K09203]
HSPA5 (122204383): endoplasmic reticulum chaperone BiP [K09490; EC 5.6.1.10]
STIP1 (122199331): stress-induced-phosphoprotein 1 [K09553]
PPIF (122202358): peptidyl-prolyl isomerase F (cyclophilin D) [K09565; EC 5.2.1.8]
KIF5B (122224027): (RefSeq) kinesin-1 heavy chain [K10396; EC 5.6.1.3]
KIF5A (122224740): (RefSeq) kinesin heavy chain isoform X1 [K10396; EC 5.6.1.3]
KIF5C (122226106): (RefSeq) kinesin heavy chain isoform X1 [K10396; EC 5.6.1.3]
KLC2 (122200296): (RefSeq) kinesin light chain 2 isoform X1 [K10407]
KLC3 (122208349): (RefSeq) kinesin light chain 3 [K10407]
KLC4 (122219935): (RefSeq) kinesin light chain 4 [K10407]
KLC1 (122223177): (RefSeq) kinesin light chain 1 isoform X1 [K10407]
122220706: 26 proteasome complex subunit DSS1 [K10881]
122202618: NADH dehydrogenase (ubiquinone) 1 alpha subcomplex subunit 12 [K11352]
NDUFA12 (122224940): NADH dehydrogenase (ubiquinone) 1 alpha subcomplex subunit 12 [K11352]
NDUFA13 (122214231): NADH dehydrogenase (ubiquinone) 1 alpha subcomplex subunit 13 [K11353]
CCL5 (122206294): C-C motif chemokine 5 [K12499]
CAV2 (122210185): caveolin 2 [K12958]
CAV3 (122213418): caveolin 3 [K12959]
VDAC2 (122202569): voltage-dependent anion channel protein 2 [K15040]
VDAC3 (122217578): voltage-dependent anion channel protein 3 [K15041]
MCU (122202115): calcium uniporter protein, mitochondrial [K20858]
